D-ribose degradation in Verminephrobacter eiseniae EF01-2

Class: Carbohydrate metabolism. Proteins placed by automatic annotation (unreviewed entries).

Sub-pathway: D-ribose 5-phosphate from beta-D-ribopyranose
Step 2 of 2: ribokinase (EC 2.7.1.15). Genes: rbsK (Veis_1475, A1WHX8), rbsK (Veis_2130, A1WJS1)
  D-ribose + ATP = D-ribose 5-phosphate + ADP + H(+) [RHEA:13697]
